One subsystem of EMBL GEMs Pacificimonas flava JLT2012, a genome-scale metabolic model of Pacificimonas flava JLT2012: 22 reactions and 21 genes.
The model file names no subsystems; reactions are grouped by the subsystem or pathway that their identifiers have in BiGG, VMH, KEGG or MetaCyc, so a group may be only a fragment of its pathway.

1. Adenylosuccinate synthase, EC 6.3.4.4
   L-Aspartate + GTP + IMP → N6-(1,2-Dicarboxyethyl)-AMP + GDP + 2 H+ + Phosphate  (cytosol)
   Genes: WP_088711198.1

2. Adenylsuccinate lyase, EC 4.3.2.2
   N6-(1,2-Dicarboxyethyl)-AMP ⇌ AMP + Fumarate  (cytosol)
   Genes: WP_088711662.1

3. Adenylosuccinate lyase, EC 4.3.2.2
   (S)-2-[5-Amino-1-(5-phospho-D-ribosyl)imidazole-4-carboxamido]succinate ⇌ 5-Amino-1-(5-Phospho-D-ribosyl)imidazole-4-carboxamide + Fumarate  (cytosol)
   Genes: WP_088711662.1

4. Phosphoribosylaminoimidazolecarboxamide formyltransferase, EC 2.1.2.3
   10-Formyltetrahydrofolate + 5-Amino-1-(5-Phospho-D-ribosyl)imidazole-4-carboxamide ⇌ 5-Formamido-1-(5-phospho-D-ribosyl)imidazole-4-carboxamide + 5,6,7,8-Tetrahydrofolate  (cytosol)
   Genes: WP_088711537.1

5. IMP cyclohydrolase, EC 3.5.4.10
   H2O + IMP ⇌ 5-Formamido-1-(5-phospho-D-ribosyl)imidazole-4-carboxamide  (cytosol)
   Genes: WP_088711537.1

6. Phosphoribosylglycinamide formyltransferase, EC 2.1.2.2
   10-Formyltetrahydrofolate + N1-(5-Phospho-D-ribosyl)glycinamide ⇌ N2-Formyl-N1-(5-phospho-D-ribosyl)glycinamide + H+ + 5,6,7,8-Tetrahydrofolate  (cytosol)
   Genes: WP_088712862.1 or WP_088713404.1

7. Phosphoribosylformylglycinamidine synthase, EC 6.3.5.3
   ATP + N2-Formyl-N1-(5-phospho-D-ribosyl)glycinamide + L-Glutamine + H2O → ADP + 2-(Formamido)-N1-(5-phospho-D-ribosyl)acetamidine + L-Glutamate + H+ + Phosphate  (cytosol)
   Genes: WP_088712004.1

8. Phosphoribosylaminoimidazole synthase, EC 6.3.3.1
   ATP + 2-(Formamido)-N1-(5-phospho-D-ribosyl)acetamidine → ADP + 5-amino-1-(5-phospho-D-ribosyl)imidazole + 2 H+ + Phosphate  (cytosol)
   Genes: WP_088712863.1

9. Aspartate carbamoyltransferase, EC 2.1.3.2
   L-Aspartate + Carbamoyl phosphate → N-Carbamoyl-L-aspartate + H+ + Phosphate  (cytosol)
   Genes: WP_088712426.1

10. Dihydroorotase, EC 3.5.2.3
   (S)-Dihydroorotate + H2O ⇌ N-Carbamoyl-L-aspartate + H+  (cytosol)
   Genes: WP_088712425.1 or WP_088713025.1 or WP_088713608.1

11. CTP synthase (glutamine), EC 6.3.4.2
   ATP + L-Glutamine + H2O + UTP → ADP + CTP + L-Glutamate + 2 H+ + Phosphate  (cytosol)
   Genes: WP_088712809.1

12. Dihydoorotic acid dehydrogenase (quinone8)
   (S)-Dihydroorotate + Ubiquinone-8 → Orotate + Ubiquinol-8  (cytosol)
   Genes: WP_088711382.1

13. Orotate phosphoribosyltransferase, EC 2.4.2.10
   Orotidine 5'-phosphate + Diphosphate ⇌ Orotate + 5-Phospho-alpha-D-ribose 1-diphosphate  (cytosol)
   Genes: WP_088710816.1

14. Glutamine phosphoribosyldiphosphate amidotransferase, EC 2.4.2.14
   L-Glutamine + H2O + 5-Phospho-alpha-D-ribose 1-diphosphate → L-Glutamate + Diphosphate + 5-Phospho-beta-D-ribosylamine  (cytosol)
   Genes: WP_088713203.1

15. Phosphoribosylglycinamide synthase, EC 6.3.4.13
   ATP + Glycine + 5-Phospho-beta-D-ribosylamine ⇌ ADP + N1-(5-Phospho-D-ribosyl)glycinamide + H+ + Phosphate  (cytosol)
   Genes: WP_088712093.1 or WP_088712863.1

16. GAR transformylase-T, EC 2.1.2.-
   ATP + Formate + N1-(5-Phospho-D-ribosyl)glycinamide → ADP + N2-Formyl-N1-(5-phospho-D-ribosyl)glycinamide + H+ + Phosphate  (cytosol)
   Genes: WP_088713404.1

17. Dihydroorotic acid (menaquinone-8)
   (S)-Dihydroorotate + Menaquinone 8 → Menaquinol 8 + Orotate  (cytosol)
   Genes: WP_088711382.1

18. IMP dehydrogenase, EC 1.1.1.205
   H2O + IMP + Nicotinamide adenine dinucleotide → H+ + Nicotinamide adenine dinucleotide - reduced + Xanthosine 5'-phosphate  (cytosol)
   Genes: WP_088712075.1 or WP_088712855.1

19. GMP synthase, EC 6.3.5.2
   ATP + Ammonium + Xanthosine 5'-phosphate → AMP + GMP + 2 H+ + Diphosphate  (cytosol)
   Genes: WP_088712167.1

20. GMP synthase, EC 6.3.5.2
   ATP + L-Glutamine + H2O + Xanthosine 5'-phosphate → AMP + L-Glutamate + GMP + 2 H+ + Diphosphate  (cytosol)
   Genes: WP_088712167.1

21. Orotidine-5'-phosphate decarboxylase, EC 4.1.1.23
   H+ + Orotidine 5'-phosphate → CO2 + UMP  (cytosol)
   Genes: WP_088710902.1

22. Phosphoribosylaminoimidazolesuccinocarboxamide synthase, EC 6.3.2.6
   5-amino-1-(5-phospho-D-ribosyl)imidazole-4-carboxylate + L-Aspartate + ATP → (S)-2-[5-Amino-1-(5-phospho-D-ribosyl)imidazole-4-carboxamido]succinate + ADP + H+ + Phosphate  (cytosol)
   Genes: WP_088711236.1

Genes: WP_088711662.1, WP_088711198.1, WP_088711537.1, WP_088712426.1, WP_088712809.1, WP_088711382.1, WP_088712425.1, WP_088713025.1, WP_088713608.1, WP_088712862.1, WP_088713404.1, WP_088713203.1, WP_088712167.1, WP_088712075.1, WP_088712855.1, WP_088710902.1, WP_088710816.1, WP_088712093.1, WP_088712863.1, WP_088711236.1, WP_088712004.1

Subsystem: Purine and Pyrimidine Biosynthesis